Pathway: Biotin metabolism - Virgibacillus dokdonensis
KEGG pathway vpn00780
Organism: Virgibacillus dokdonensis (Prokaryotes > Bacteria > Bacilli > Virgibacillus)
Genes are placed on KEGG's reference pathway by orthology. The organism may not use every step.
Class: Metabolism > Metabolism of cofactors and vitamins

[Biotin biosynthesis, pimeloyl-ACP/CoA => biotin (module M00123, complete in this genome)]
1. Pimeloyl-[acyl-carrier protein] => 8-Amino-7-oxononanoate. Pimeloyl-[acyl-carrier protein] + L-Alanine <=> 8-Amino-7-oxononanoate + Acyl-carrier protein + CO2 (R10124, EC 2.3.1.47). Catalysed by 8-amino-7-oxononanoate synthase: bioF (A21D_01031).
2. New starting compound: Pimeloyl-CoA => 8-Amino-7-oxononanoate. Pimeloyl-CoA + L-Alanine <=> 8-Amino-7-oxononanoate + CoA + CO2 (R03210, EC 2.3.1.47). Catalysed by 8-amino-7-oxononanoate synthase: bioF.
3. 8-Amino-7-oxononanoate => 7,8-Diaminononanoate. Reaction R03231. No gene is listed for this step.
  Alternative to step 3: 8-Amino-7-oxononanoate => 7,8-Diaminononanoate. L-Lysine + 8-Amino-7-oxononanoate <=> L-2-Aminoadipate 6-semialdehyde + 7,8-Diaminononanoate (R10699, EC 2.6.1.105). Catalysed by lysine---8-amino-7-oxononanoate aminotransferase: bioK_1 (A21D_01032).
4. 7,8-Diaminononanoate => Dethiobiotin. ATP + 7,8-Diaminononanoate + CO2 <=> ADP + Orthophosphate + Dethiobiotin (R03182, EC 6.3.3.3). Catalysed by dethiobiotin synthetase: bioD1 (A21D_01030).
5. Dethiobiotin => Biotin. Dethiobiotin + Sulfur donor + 2 S-Adenosyl-L-methionine + 2 e- + 2 H+ <=> Biotin + 2 L-Methionine + 2 5'-Deoxyadenosine (R01078, EC 2.8.1.6). Catalysed by biotin synthase: bioB (A21D_01425).

[Pimeloyl-ACP biosynthesis, BioC-BioH pathway, malonyl-ACP => pimeloyl-ACP (module M00572, partly present)]
1. Malonyl-[acyl-carrier protein] => Malonyl-[acp] methyl ester. Reaction R09543. No gene is listed for this step.
2. Malonyl-[acp] methyl ester => 3-Ketoglutaryl-[acp] methyl ester. Malonyl-[acp] methyl ester + Malonyl-[acyl-carrier protein] <=> 3-Ketoglutaryl-[acp] methyl ester + CO2 + Acyl-carrier protein (R10115, EC 2.3.1.179). Catalysed by 3-oxoacyl-[acyl-carrier-protein] synthase II: fabF (A21D_02738).
3. 3-Ketoglutaryl-[acp] methyl ester => 3-Hydroxyglutaryl-[acp] methyl ester. 3-Ketoglutaryl-[acp] methyl ester + NADPH + H+ <=> 3-Hydroxyglutaryl-[acp] methyl ester + NADP+ (R10116, EC 1.1.1.100). Catalysed by 3-oxoacyl-[acyl-carrier protein] reductase: actIII (A21D_00250), lvr (A21D_00357), fabG_2 (A21D_01017), fabG_4 (A21D_01877), fabG_6 (A21D_03582), fabG_7 (A21D_03682).
4. 3-Hydroxyglutaryl-[acp] methyl ester => Enoylglutaryl-[acp] methyl ester. 3-Hydroxyglutaryl-[acp] methyl ester <=> Enoylglutaryl-[acp] methyl ester + H2O (R10117, EC 4.2.1.59). Catalysed by 3-hydroxyacyl-[acyl-carrier-protein] dehydratase: fabZ (A21D_00911).
5. Enoylglutaryl-[acp] methyl ester => Glutaryl-[acp] methyl ester. Enoylglutaryl-[acp] methyl ester + NADPH + H+ <=> Glutaryl-[acp] methyl ester + NADP+ (R10118, EC 1.3.1.10). Catalysed by enoyl-[acyl-carrier protein] reductase I: fabI (A21D_01109).
6. Glutaryl-[acp] methyl ester => 3-Ketopimeloyl-[acp] methyl ester. Glutaryl-[acp] methyl ester + Malonyl-[acyl-carrier protein] <=> 3-Ketopimeloyl-[acp] methyl ester + CO2 + Acyl-carrier protein (R10119, EC 2.3.1.179). Catalysed by 3-oxoacyl-[acyl-carrier-protein] synthase II: fabF.
7. 3-Ketopimeloyl-[acp] methyl ester => 3-Hydroxypimeloyl-[acp] methyl ester. 3-Ketopimeloyl-[acp] methyl ester + NADPH + H+ <=> 3-Hydroxypimeloyl-[acp] methyl ester + NADP+ (R10120, EC 1.1.1.100). Catalysed by 3-oxoacyl-[acyl-carrier protein] reductase: actIII, lvr, fabG_2, fabG_4, fabG_6, fabG_7.
8. 3-Hydroxypimeloyl-[acp] methyl ester => Enoylpimeloyl-[acp] methyl ester. 3-Hydroxypimeloyl-[acp] methyl ester <=> Enoylpimeloyl-[acp] methyl ester + H2O (R10121, EC 4.2.1.59). Catalysed by 3-hydroxyacyl-[acyl-carrier-protein] dehydratase: fabZ.
9. Enoylpimeloyl-[acp] methyl ester => Pimeloyl-[acyl-carrier protein] methyl ester. Enoylpimeloyl-[acp] methyl ester + NADPH + H+ <=> Pimeloyl-[acyl-carrier protein] methyl ester + NADP+ (R10122, EC 1.3.1.10). Catalysed by enoyl-[acyl-carrier protein] reductase I: fabI.
10. Pimeloyl-[acyl-carrier protein] methyl ester => Pimeloyl-[acyl-carrier protein]. Reaction R09725. No gene is listed for this step.

[Further reactions]
  Pimelate => Pimeloyl-CoA. ATP + Pimelate + CoA <=> AMP + Diphosphate + Pimeloyl-CoA (R03209, EC 6.2.1.14). Catalysed by 6-carboxyhexanoate--CoA ligase: bioW (A21D_01033).
  8-Amino-7-(carboxyamino)nonanoate => Dethiobiotin. 8-Amino-7-(carboxyamino)nonanoate + ATP <=> Dethiobiotin + ADP + Orthophosphate (R12934, EC 6.3.3.3). Catalysed by dethiobiotin synthetase: bioD1.
  Biotin => Biotinyl-5'-AMP. ATP + Biotin <=> Diphosphate + Biotinyl-5'-AMP (R01074, EC 6.3.4.15). Catalysed by BirA family transcriptional regulator, biotin operon repressor / biotin---[acetyl-CoA-carboxylase] ligase: birA (A21D_03398).
  Biotinyl-5'-AMP => Holo-[carboxylase]. Biotinyl-5'-AMP + Apo-[carboxylase] <=> AMP + Holo-[carboxylase] (R05145, EC 6.3.4.15). Catalysed by BirA family transcriptional regulator, biotin operon repressor / biotin---[acetyl-CoA-carboxylase] ligase: birA.

[Modules complete in this genome]
  Biotin biosynthesis, pimeloyl-ACP/CoA => biotin (M00123)
  Biotin biosynthesis, BioW pathway, pimelate => pimeloyl-CoA => biotin (M00577)
